A KEGG organism pathway
Organism: Desulforamulus reducens (Prokaryotes > Bacteria > Clostridia > Desulforamulus)
The steps and any description are KEGG's general ones. This genome's genes are matched to them by orthology.

[Reactions]
* 3-Oxo-OPC8-CoA => OPC6-CoA. OPC6-CoA + Acetyl-CoA <=> CoA + 3-Oxo-OPC8-CoA (R07891, EC 2.3.1.16). Catalysed by acetyl-CoA acyltransferase: Dred_0348.
* 3-Oxo-OPC6-CoA => OPC4-CoA. OPC4-CoA + Acetyl-CoA <=> CoA + 3-Oxo-OPC6-CoA (R07895, EC 2.3.1.16). Catalysed by acetyl-CoA acyltransferase: Dred_0348.
* 3-Oxo-OPC4-CoA => (+)-7-Isojasmonic acid CoA. (+)-7-Isojasmonic acid CoA + Acetyl-CoA <=> CoA + 3-Oxo-OPC4-CoA (R07899, EC 2.3.1.16). Catalysed by acetyl-CoA acyltransferase: Dred_0348.

[Compounds on the reference map, across all species]
Phosphatidylcholine; (9S,13S,15Z)-12-Oxophyto-10,15-dienoate; (9Z,15Z)-(13S)-12,13-Epoxyoctadeca-9,11,15-trienoic acid; (9S,13S,15Z)-12-Oxo-10,11-dihydrophyto-15-enoate; 13(S)-HPOT; (9Z,12Z,15Z)-Octadecatrienoic acid; (-)-Jasmonic acid; 3-Hexenol; Methyl jasmonate; Stearidonic acid; Traumatic acid; Traumatin; 3-Hexenal; 12-Oxo-9(Z)-dodecenoic acid; 13(S)-HOT; (+)-7-Isojasmonic acid; (+)-7-Isomethyljasmonate; Etherolenic acid; Colnelenic acid; 9(S)-HPOT; 9-Oxononanoic acid; 3,6-Nonadienal; 9,10-EOT; 10-OPDA; 9(S)-HOT; OPC8-CoA; trans-2-Enoyl-OPC8-CoA; 3-Oxo-OPC8-CoA; OPC6-CoA; trans-2-Enoyl-OPC6-CoA; 3-Oxo-OPC6-CoA; OPC4-CoA; trans-2-Enoyl-OPC4-CoA; 3-Oxo-OPC4-CoA; (+)-7-Isojasmonic acid CoA; 2(R)-HPOT; 2(R)-HOT; Heptadecatrienal; Norlinolenic acid; Volicitin; 17-Hydroxylinolenic acid; (3Z)-Hex-3-en-1-yl acetate; 9-Hydroxy-12-oxo-10(E),15(Z)-octadecadienoic acid; 9-Hydroxy-12-oxo-15(Z)-octadecenoic acid

The pathway described above: alpha-Linolenic acid metabolism - Desulforamulus reducens
KEGG pathway drm00592
Class: Metabolism > Lipid metabolism
